# Cytoskeleton organisation > microtubular network > microtubule dynamics > microtubule-stabilizing factor (WDL)

Organism: Allium sativum
Source: MapMan bin assignment (PLAZA 5.0)

Genes assigned to this bin (6):
Asa0G03499, Asa2G06412, Asa3G00970, Asa3G04215, Asa7G00857, Asa8G05020

Identifier: 20.1.5.2
Parent bin: Cytoskeleton organisation > microtubular network > microtubule dynamics
